Pathway: Biosynthesis of various plant secondary metabolites - Gloeobacter morelensis
KEGG pathway gml00999
Organism: Gloeobacter morelensis (Prokaryotes > Bacteria > Cyanobacteriota > Gloeobacter)
Derived from the reference map by orthology, which does not show that the pathway is active here.
Class: Metabolism > Biosynthesis of other secondary metabolites

Reactions:
  L-Methionine => S-Adenosyl-L-methionine. Orthophosphate + Diphosphate + S-Adenosyl-L-methionine <=> ATP + L-Methionine + H2O (R00177, EC 2.5.1.6). Catalysed by S-adenosylmethionine synthetase: ISF26_22195.
  cis-beta-D-Glucosyl-2-hydroxycinnamate => cis-2-Hydroxycinnamate. cis-beta-D-Glucosyl-2-hydroxycinnamate + H2O <=> cis-2-Hydroxycinnamate + D-Glucose (R04998, EC 3.2.1.21). Catalysed by beta-glucosidase: ISF26_20120.
